Oxidative phosphorylation - Chryseobacterium chendengshani
KEGG pathway cchn00190
Organism: Chryseobacterium chendengshani (Prokaryotes > Bacteria > Bacteroidota > Chryseobacterium)
Genes are placed on KEGG's reference pathway by orthology. The organism may not use every step.
Only part of this genome's gene assignments is listed here.
Class: Metabolism > Energy metabolism

Reactions
- Ubiquinone + NADH + H+ => Ubiquinol + NAD+. Ubiquinone + NADH + H+ + 4 H+ <=> Ubiquinol + NAD+ + 4 H+ (R11945, EC 7.1.1.2). Catalysed by NADH-quinone oxidoreductase subunit F: nuoF (K0U91_03395); NADH-quinone oxidoreductase subunit H: nuoH (K0U91_03410); NADH-quinone oxidoreductase subunit L: nuoL (K0U91_03430).

Other genes on the map
- ppk1 (K0U91_10675): polyphosphate kinase [K00937; EC 2.7.4.1]
- atpA (K0U91_13715): F-type H+/Na+-transporting ATPase subunit alpha [K02111; EC 7.1.2.2, 7.2.2.1]
- atpD (K0U91_14025): F-type H+/Na+-transporting ATPase subunit beta [K02112; EC 7.1.2.2, 7.2.2.1]
